molybdenum cofactor biosynthesis

Organism: Camellia sinensis
Source: TeaCyc enzyme list, placed on PMN pathways by enzyme name (computationally predicted pathway/genome database)

Reaction steps:
1. ATP [in] + molybdate [out] + H2O [in] => ADP [in] + phosphate [in] + molybdate [in] + H+ [in] (EC 7.3.2.5; ABC-19-RXN; location: inner membrane (sensu Gram-negative Bacteria))
   enzyme: transport of molybdate, encoded by CSS0002750, CSS0007248, CSS0018385
2. H+ + molybdopterin + ATP => adenylyl-molybdopterin + diphosphate (EC 2.7.7.75; RXN-8344)
   enzyme: molybdopterin adenylyltransferase, encoded by CSS0046041, CSS0048937, CSS0038227
3. adenylyl-molybdopterin + molybdate + H+ => MoO2-molybdopterin cofactor + AMP + H2O (EC 2.10.1.1; RXN-8348)
   enzyme: molybdopterin molybdotransferase, encoded by CSS0046041, CSS0048937, CSS0038227
   follows step 1

Genes (6): CSS0002750, CSS0007248, CSS0018385, CSS0046041, CSS0048937, CSS0038227

Identifier: PWY-8171
Synonyms: moco biosynthesis; molybdopterin biosynthesis
Pathway class: Molybdenum-Containing Cofactor Biosynthesis
Linked pathways: MoO2(OH)-molybdopterin cofactor -> bis(guanylyl molybdenum cofactor) biosynthesis -> guanylyl molybdenum cofactor biosynthesis -> cytidylyl molybdenum cofactor biosynthesis; molybdopterin -> molybdenum cofactor biosynthesis; MoO2-molybdopterin cofactor -> bis(guanylyl molybdenum cofactor) biosynthesis -> guanylyl molybdenum cofactor biosynthesis -> cytidylyl molybdenum cofactor biosynthesis; MoO2-molybdopterin cofactor -> bis(guanylyl molybdenum cofactor) biosynthesis -> cytidylyl molybdenum cofactor biosynthesis -> guanylyl molybdenum cofactor biosynthesis
Evidence in the reference record: experimental
